Histidine biosynthesis in Candidatus Hamiltonella defensa Bemisia tabaci MEAM1

Genome GCF_002285855.1 (Gammaproteobacteria); 2 of 11 orthologous groups present.

- PrsA, Phosphoribosylpyrophosphate synthetase (COG0462; EC 2.7.6.1): BA171_RS01290 (WP_016857055.1, 315 aa)
- HisB1/GmhB, Histidinol phosphatase, HAD superfamily (COG0241; EC 3.1.3.15): BA171_RS04510 (WP_046493854.1, 177 aa)
Not found in this genome: HisG (COG0040), HisI2 (COG0140), HisI1 (COG0139), HisA (COG0106), HisF (COG0107), HisH (COG0118), HisB2 (COG0131), HIS2 (COG1387), HisD (COG0141)
